Pathway: Toluene degradation - Gilvimarinus japonicus
KEGG pathway gjp00623
Organism: Gilvimarinus japonicus (Prokaryotes > Bacteria > other Gammaproteobacteria > Gilvimarinus)
Projected from a reference pathway through KEGG orthologs, so not all of it need apply to this organism.
Only part of this genome's gene assignments is listed here.
Class: Metabolism > Xenobiotics biodegradation and metabolism

Reactions
* 3-Chloro-2-methyldienelactone => 3-Chloro-2-methylmaleylacetate. 3-Chloro-2-methyldienelactone + H2O <=> 3-Chloro-2-methylmaleylacetate (R09220, EC 3.1.1.45). Catalysed by carboxymethylenebutenolidase: R50076_13550.
* 2-Chloro-5-methyl-cis-dienelactone => 2-Chloro-5-methylmaleylacetate. 2-Chloro-5-methyl-cis-dienelactone + H2O <=> 2-Chloro-5-methylmaleylacetate (R09222, EC 3.1.1.45). Catalysed by carboxymethylenebutenolidase: R50076_13550.
